Methylglyoxal Metabolism in Cellulosilyticum ruminicola JCM 14822
Subsystem of EMBL GEMs Cellulosilyticum ruminicola JCM 14822, a genome-scale metabolic model of Cellulosilyticum ruminicola JCM 14822. It holds 4 reactions and 6 genes.
The model file names no subsystems; reactions are grouped by the subsystem or pathway that their identifiers have in BiGG, VMH, KEGG or MetaCyc, so a group may be only a fragment of its pathway.

1. Hydroxyacylglutathione hydrolase (GLYOX), EC 3.1.2.6
   H2O + (R)-S-Lactoylglutathione => Reduced glutathione + H+ + D-Lactate  (cytosol)
   Genes: WP_054742832.1 or WP_083461554.1

2. Lacaldehyde reductase (R-propane-1,2-diol forming) (LCARR), EC 1.1.1.77
   H+ + D-Lactaldehyde + NADH <=> (R)-Propane-1,2-diol + NAD+  (cytosol)

3. Methylglyoxal synthase (MGSA), EC 4.2.3.3
   Dihydroxyacetone phosphate => Methylglyoxal + Phosphate  (cytosol)
   Genes: WP_054742393.1 or WP_054742703.1 or WP_054742936.1 (can also be spontaneous)

4. Aldose reductase (methylglyoxal) (ALR2), EC 1.1.1.-
   H+ + Methylglyoxal + NADPH => Acetol + NADP+  (cytosol)
   Genes: WP_054742166.1

Genes: WP_054742166.1, WP_054742832.1, WP_083461554.1, WP_054742393.1, WP_054742703.1, WP_054742936.1